Frigoribacterium sp. C1

Carbohydrate-active enzymes of this genome, by CAZy family (locus or protein name [GenBank protein]).
Taxonomy ID: 3401595
Lineage: cellular organisms; Bacteria; Bacillati; Actinomycetota; Actinomycetes; Micrococcales; Microbacteriaceae; Frigoribacterium; unclassified Frigoribacterium
Glycoside Hydrolases (GH) in 54 proteins; GlycosylTransferases (GT) in 56 proteins; Polysaccharide Lyases (PL) in 1 proteins; Carbohydrate Esterases (CE) in 4 proteins; Carbohydrate-Binding Modules (CBM) in 13 proteins

GH2 (4): ACNYU6_06655 [XPP15104.1]; ACNYU6_08590 [XPP12109.1]; ACNYU6_06360 [XPP14731.1]; ACNYU6_01235 [XPP13779.1]
GH3 (1): ACNYU6_13550 [XPP13048.1]
GH5+CBM23 (1): ACNYU6_08580 [XPP12107.1]
GH6 (2): ACNYU6_15730 [XPP13460.1]; ACNYU6_13940 [XPP13120.1]
GH8 (1): ACNYU6_05000 [XPP14489.1]
GH10 (1): ACNYU6_13010 [XPP12943.1]
GH13 (9): ACNYU6_05020 (TreY) [XPP15084.1]; ACNYU6_09945 [XPP12363.1]; ACNYU6_15330 [XPP13384.1]; ACNYU6_08240 [XPP12042.1]; ACNYU6_07640 (TreS) [XPP14974.1]; ACNYU6_14295 [XPP13189.1]; ACNYU6_15490 [XPP13415.1]; ACNYU6_11580 [XPP12665.1]; ACNYU6_06505 [XPP14760.1]
GH15 (1): ACNYU6_05580 [XPP15091.1]
GH16 (1): ACNYU6_13370 [XPP13013.1]
GH18 (1): ACNYU6_01280 [XPP13788.1]
GH20 (1): ACNYU6_02420 [XPP14008.1]
GH25 (1): ACNYU6_11325 [XPP12621.1]
GH26 (3): ACNYU6_08420 [XPP12076.1]; ACNYU6_13610 (OpgC) [XPP13059.1]; ACNYU6_08575 [XPP12106.1]
GH33 (1): ACNYU6_12790 [XPP12900.1]
GH36 (1): ACNYU6_15410 [XPP13399.1]
GH38 (1): ACNYU6_02390 [XPP14002.1]
GH42 (2): ACNYU6_01075 [XPP13748.1]; ACNYU6_04355 [XPP14372.1]
GH43 (1): ACNYU6_06385 [XPP14736.1]
GH51 (1): ACNYU6_03730 [XPP14254.1]
GH55 (1): ACNYU6_13375 [XPP13014.1]
GH65 (1): ACNYU6_06535 [XPP14766.1]
GH78 (1): ACNYU6_13755 [XPP13086.1]
GH81 (1): ACNYU6_01310 [XPP13794.1]
GH114 (1): ACNYU6_14100 [XPP13150.1]
GH127 (1): ACNYU6_13520 [XPP13042.1]
GH130 (2): ACNYU6_02575 [XPP14036.1]; ACNYU6_02555 [XPP14034.1]
GH176 (1): ACNYU6_14380 [XPP13206.1]
GH184 (1): ACNYU6_06875 [XPP14832.1]
GT1 (1): ACNYU6_15360 [XPP13390.1]
GT2 (20): ACNYU6_10665 [XPP12498.1]; ACNYU6_10625 [XPP12490.1]; ACNYU6_04700 [XPP14433.1]; ACNYU6_04985 [XPP14486.1]; ACNYU6_01300 [XPP13792.1]; ACNYU6_13910 [XPP13115.1]; ACNYU6_12845 [XPP12911.1]; ACNYU6_12380 [XPP12819.1]; ACNYU6_05010 [XPP14491.1]; ACNYU6_13625 [XPP15156.1]; ACNYU6_10640 [XPP12493.1]; ACNYU6_10425 [XPP12452.1]; ACNYU6_02100 [XPP13947.1]; ACNYU6_02095 [XPP13946.1]; ACNYU6_03925 (fragment) [XPP14293.1]; ACNYU6_10600 [XPP12485.1]; ACNYU6_08425 [XPP12077.1]; ACNYU6_04975 [XPP14484.1]; ACNYU6_09585 [XPP12294.1]; ACNYU6_10605 [XPP12486.1]
GT2+GTnc (1): ACNYU6_10645 [XPP12494.1]
GT4 (17): ACNYU6_08695 [XPP12127.1]; ACNYU6_10660 [XPP12497.1]; ACNYU6_07560 [XPP14960.1]; ACNYU6_07660 (GlgA) [XPP14977.1]; ACNYU6_04860 [XPP14462.1]; ACNYU6_02080 [XPP13943.1]; ACNYU6_14590 (fragment) [XPP13241.1]; ACNYU6_10855 [XPP12536.1]; ACNYU6_09845 [XPP12343.1]; ACNYU6_12360 [XPP12815.1]; ACNYU6_09785 [XPP12332.1]; ACNYU6_15365 [XPP13391.1]; ACNYU6_10715 [XPP12508.1]; ACNYU6_07630 [XPP14972.1]; ACNYU6_14760 [XPP13274.1]; ACNYU6_14740 [XPP13270.1]; ACNYU6_06890 [XPP14835.1]
GT20 (1): ACNYU6_10360 (OtsA) [XPP12440.1]
GT28 (1): ACNYU6_07175 [XPP14888.1]
GT39 (1): ACNYU6_03805 [XPP14269.1]
GT51 (1): ACNYU6_11145 [XPP12589.1]
GT83 (1): ACNYU6_00355 [XPP13616.1]
GT94 (1): ACNYU6_02105 [XPP13948.1]
GT119 (2): ACNYU6_07170 (FtsW) [XPP14887.1]; ACNYU6_00105 [XPP15174.1]
GT133 (1): ACNYU6_14745 [XPP13271.1]
GTnc (7): ACNYU6_04710 [XPP15081.1]; ACNYU6_02070 [XPP13941.1]; ACNYU6_10670 [XPP12499.1]; ACNYU6_09810 [XPP12337.1]; ACNYU6_10565 [XPP12478.1]; ACNYU6_12355 [XPP12814.1]; ACNYU6_12350 [XPP12813.1]
PLnc (1): ACNYU6_10420 [XPP12451.1]
CE7 (1): ACNYU6_06935 [XPP14844.1]
CE9 (1): ACNYU6_02530 [XPP14030.1]
CE14 (2): ACNYU6_04170 (McA) [XPP14337.1]; ACNYU6_04505 [XPP14397.1]
CBM32+CBM11+CBM11+GH3 (1): ACNYU6_05545 [XPP14586.1]
CBM32+GH92 (1): ACNYU6_15090 [XPP13336.1]
CBM35+CBM35+GH31 (1): ACNYU6_13325 [XPP13004.1]
CBM48+CBM48+GH13 (1): ACNYU6_09950 (GlgB) [XPP12364.1]
CBM48+GH13 (4): ACNYU6_05015 (TreZ) [XPP14492.1]; ACNYU6_13875 (GlgX) [XPP13109.1]; ACNYU6_09885 (GlgX) [XPP12351.1]; ACNYU6_05025 (GlgX) [XPP14493.1]
CBM50+CBM50+CBM50+GH184 (1): ACNYU6_07110 [XPP15108.1]
CBM61+GH53 (1): ACNYU6_04350 [XPP14371.1]
CBM66+CBM66 (1): ACNYU6_14045 [XPP13139.1]